Retinol metabolism - Xenopus tropicalis (tropical clawed frog)
KEGG pathway xtr00830
Organism: Xenopus tropicalis (tropical clawed frog) (Eukaryotes > Animals > Amphibians > Anura)
Derived from the reference map by orthology, which does not show that the pathway is active here.
Class: Metabolism > Metabolism of cofactors and vitamins

Reactions:
  beta-Carotene => Retinal. beta-Carotene + Oxygen <=> 2 Retinal (R00032, EC 1.13.11.63). Catalysed by beta-carotene 15,15'-dioxygenase: bco1 (100486582).
  Retinal => Retinoate. Retinal + NAD+ + H2O <=> Retinoate + NADH + H+ (R02123, EC 1.2.1.36). Catalysed by retinal dehydrogenase: aldh1a3 (100485844), aldh1a1 (613078), aldh1a2 (734052).
  Retinoate => all-trans-Retinoyl-beta-glucuronide. Retinoate + UDP-glucuronate <=> all-trans-Retinoyl-beta-glucuronide + UDP (R02902, EC 2.4.1.17). Catalysed by glucuronosyltransferase: ugt1a6 (100135191), ugt1a1 (100489505), 101731695, 116406461, ugt2a1 (447975).
  Retinoate => all-trans-18-Hydroxyretinoic acid. Retinoate + [Reduced NADPH---hemoprotein reductase] + Oxygen <=> all-trans-18-Hydroxyretinoic acid + [Oxidized NADPH---hemoprotein reductase] + H2O (R08390, EC 1.14.14.1, 1.14.14.-). Catalysed by cytochrome P450 family 2 subfamily C: cyp2c8.2 (448236); cytochrome P450 family 3 subfamily A: 100487054, 100487846, cyp3a4 (100494419), cyp3a4.2 (548503); cytochrome P450 family 26 subfamily A: cyp26a1 (548901); cytochrome P450 family 26 subfamily B: cyp26b1 (780112); cytochrome P450 family 26 subfamily C: cyp26c1 (100489980).
  Retinoate => all-trans-5,6-Epoxyretinoic acid. Retinoate + NADPH + H+ + Oxygen <=> all-trans-5,6-Epoxyretinoic acid + NADP+ + H2O (R08391, EC 1.14.14.1). Catalysed by cytochrome P450 family 3 subfamily A: 100487054, 100487846, cyp3a4, cyp3a4.2.
  Retinoate => all-trans-4-Hydroxyretinoic acid. Retinoate + [Reduced NADPH---hemoprotein reductase] + Oxygen <=> all-trans-4-Hydroxyretinoic acid + [Oxidized NADPH---hemoprotein reductase] + H2O (R08392, EC 1.14.14.1, 1.14.14.-). Catalysed by cytochrome P450 family 2 subfamily C: cyp2c8.2; cytochrome P450 family 3 subfamily A: 100487054, 100487846, cyp3a4, cyp3a4.2; cytochrome P450 family 26 subfamily A: cyp26a1; cytochrome P450 family 26 subfamily B: cyp26b1; cytochrome P450 family 26 subfamily C: cyp26c1.
  Retinal => Retinoate. Retinal + Oxygen + H2O <=> Retinoate + Hydrogen peroxide (R02125, EC 1.2.3.1). Catalysed by aldehyde oxidase: aox3 (100379890), aox2 (100493336), aox1 (100495429).
  11-cis-Retinal <=> 11-cis-Retinol. 11-cis-Retinol + NAD+ <=> 11-cis-Retinal + NADH + H+ (R03048, EC 1.1.1.315, 1.1.1.-). Catalysed by 11-cis-retinol dehydrogenase / 3alpha-hydroxysteroid dehydrogenase: rdh5 (496830); retinol dehydrogenase 10: rdh20 (100489103), rdh10 (496504).
  11-cis-Retinol => 11-cis-Retinyl palmitate. Palmitoyl-CoA + 11-cis-Retinol <=> CoA + 11-cis-Retinyl palmitate (R08381, EC 2.3.1.76). Catalysed by diacylglycerol O-acyltransferase 1: dgat1 (101730812).
  11-cis-Retinol => 11-cis-Retinyl palmitate. Palmitoylphosphatidylcholine + 11-cis-Retinol <=> 11-cis-Retinyl palmitate + 2-Acyl-sn-glycero-3-phosphocholine (R08389, EC 2.3.1.135). Catalysed by phosphatidylcholine-retinol O-acyltransferase: lrat (394746).
  11-cis-Retinal <=> 11-cis-Retinol. 11-cis-Retinol + NADP+ <=> 11-cis-Retinal + NADPH + H+ (R08380, EC 1.1.1.-). Catalysed by retinol dehydrogenase 10: rdh20, rdh10.
  9-cis-Retinol <=> 9-cis-Retinal. 9-cis-Retinol + NAD+ <=> 9-cis-Retinal + NADH + H+ (R08382, EC 1.1.1.315). Catalysed by 11-cis-retinol dehydrogenase / 3alpha-hydroxysteroid dehydrogenase: rdh5.
  9-cis-Retinal => 9-cis-Retinoic acid. 9-cis-Retinal + Oxygen + H2O <=> 9-cis-Retinoic acid + Hydrogen peroxide (R08384, EC 1.2.3.1). Catalysed by aldehyde oxidase: aox3, aox2, aox1.
  9-cis-Retinal => 9-cis-Retinoic acid. 9-cis-Retinal + NAD+ + H2O <=> 9-cis-Retinoic acid + NADH + H+ (R08385, EC 1.2.1.36). Catalysed by retinal dehydrogenase: aldh1a3, aldh1a1, aldh1a2.
  9-cis-Retinol <=> 9-cis-Retinal. 9-cis-Retinol + NADP+ <=> 9-cis-Retinal + NADPH + H+ (R08383, EC 1.1.1.-). Catalysed by dehydrogenase/reductase SDR family member 4: dhrs4 (548501).
  Retinol <=> Retinal. Retinol + NAD+ <=> Retinal + NADH + H+ (R02124, EC 1.1.1.1, 1.1.1.105). Catalysed by S-(hydroxymethyl)glutathione dehydrogenase / alcohol dehydrogenase: adh5 (497007); retinol dehydrogenase / 3alpha-hydroxysteroid dehydrogenase: dhrs9 (407852); retinol dehydrogenase 16: rdh7.2 (100135028), 100498066, rdh16.3 (448371); 17beta-estradiol 17-dehydrogenase / all-trans-retinol dehydrogenase (NAD+) / 3alpha(17beta)-hydroxysteroid dehydrogenase (NAD+): 100498221; alcohol dehydrogenase 1/7: 100486839, adh7 (100487608), 100487777, adh1 (496861), adh6 (496906), adh1b (496916), adh1c (594969); alcohol dehydrogenase 4: adh4 (100488250); all-trans-retinol dehydrogenase (NAD+): sdr16c5 (448386); dehydrogenase/reductase SDR family member 7C: dhrs7c (100135266).
  Retinol => Retinyl ester. Acyl-CoA + Retinol <=> CoA + Retinyl ester (R02366, EC 2.3.1.76). Catalysed by diacylglycerol O-acyltransferase 1: dgat1.
  Retinyl ester => Retinol. Retinyl palmitate + H2O <=> Retinol + Hexadecanoic acid (R02368, EC 3.1.1.-). Catalysed by patatin-like phospholipase domain-containing protein 4: pnpla4 (100495026).
  Retinol <=> Retinyl palmitate. Palmitoyl-CoA + Retinol <=> CoA + Retinyl palmitate (R02367, EC 2.3.1.76). Catalysed by diacylglycerol O-acyltransferase 1: dgat1.
  Retinol => all-trans-13,14-Dihydroretinol. all-trans-13,14-Dihydroretinol + Acceptor <=> Retinol + Reduced acceptor (R07163, EC 1.3.99.23). Catalysed by all-trans-retinol 13,14-reductase: retsat (100158500), 100488563.
  Retinol <=> Retinal. Retinol + NADP+ <=> Retinal + NADPH + H+ (R08379, EC 1.1.1.300, 1.1.1.-). Catalysed by short-chain dehydrogenase/reductase 3: dhrs3 (493258); dehydrogenase/reductase SDR family member 4: dhrs4; retinol dehydrogenase 8: XB1000829 (100124812); retinol dehydrogenase 10: rdh20, rdh10; retinol dehydrogenase 13: rdh13 (496409).
  Retinol => Retinyl ester. Phosphatidylcholine + Retinol <=> 2-Acyl-sn-glycero-3-phosphocholine + Retinyl ester (R08387, EC 2.3.1.135). Catalysed by phosphatidylcholine-retinol O-acyltransferase: lrat.
  Retinyl ester => 11-cis-Retinol. Retinyl ester + H2O <=> 11-cis-Retinol + Fatty acid (R08388, EC 3.1.1.64). Catalysed by retinoid isomerohydrolase / lutein isomerase: rpe65 (100145692).
  Retinol => all-trans-3,4-Didehydroretinol. Retinol + 2 Reduced adrenal ferredoxin + 2 H+ + Oxygen <=> all-trans-3,4-Didehydroretinol + 2 Oxidized adrenal ferredoxin + 2 H2O (R11952, EC 1.14.19.53). Catalysed by all-trans-retinol 3,4-desaturase: cyp27c1 (496805).
